A KEGG organism pathway
Organism: Lucilia sericata (common green bottle fly) (Eukaryotes > Animals > Insects > Diptera)
Projected from a reference pathway through KEGG orthologs, so not all of it need apply to this organism.

[Interactions and regulation (reference wiring, genes placed by orthology)]
ptc inhibits smo.
hh binds boi.
hh activates ptc by binding.
boi binds ptc.
Su(fu) binds ci.
cos binds ci, fu, Pka-C1/119613641 [PKA], gish/dco/119601476 [CSNK1A] and sgg.
sgg activates ci by phosphorylation.
gish/dco/119601476 [CSNK1A] activates ci by phosphorylation.
Pka-C1/119613641 [PKA] activates ci by phosphorylation.
Smurf activates ptc.
fu inhibits Su(fu).
fu activates cos and ci by phosphorylation.
Su(fu) inhibits ci.
cos binds smo.
gish/dco/119601476 [CSNK1A] activates smo by phosphorylation.
Pka-C1/119613641 [PKA] activates smo by phosphorylation.
Gprk2 activates smo by phosphorylation.
The complex of 119614786 [FBXW1_11] + Cul1 + SkpA + Roc1a/119604908 [RBX1] ubiquitinates ci.
ci represses expression of rdx group (rdx, 119601295 [SPOP], 119607403 [SPOP], 119610029 [SPOP], 119610030 [SPOP], 119610031 [SPOP]), ptc, dpp and 119605625 [EN].
The complex of Cul3 + rdx group ubiquitinates ci.
ci induces expression of rdx group, ptc, dpp and 119605625 [EN].

[Genes]
ptc (119613586): protein patched [K06225]
smo (119612939): LOW QUALITY PROTEIN: protein smoothened [K06226]
cos (119607720): kinesin-like protein costa [K06227]
fu (119599960): serine/threonine-protein kinase fused isoform X1 [K06228; EC 2.7.11.1]
Pka-C1 (119611823): cAMP-dependent protein kinase catalytic subunit 1 [K04345; EC 2.7.11.11]
119613641: cAMP-dependent protein kinase catalytic subunit 1 [K04345; EC 2.7.11.11]
119601476: casein kinase I [K08957; EC 2.7.11.1]
gish (119600552): casein kinase I isoform X1 [K08958; EC 2.7.11.1]
dco (119601000): discs overgrown protein kinase [K08960; EC 2.7.11.1]
sgg (119605388): cyclin-dependent kinase 11.1 isoform X1 [K03083; EC 2.7.11.26]
ci (119609028): transcriptional activator cubitus interruptus [K16799]
Su(fu) (119605751): suppressor of fused homolog [K06229]
119614786: F-box/WD repeat-containing protein 11-like [K03362]
Cul1 (119605495): cullin homolog 1 [K03347]
SkpA (119604124): S-phase kinase-associated protein 1 [K03094]
Roc1a (119604129): RING-box protein 1A [K03868; EC 2.3.2.32]
119604908: RING-box protein 1A-like [K03868; EC 2.3.2.32]
119601295: protein roadkill-like [K10523]
119607403: protein roadkill-like [K10523]
119610029: protein roadkill-like [K10523]
119610030: speckle-type POZ protein B-like [K10523]
119610031: speckle-type POZ protein B-like [K10523]
rdx (119611375): protein roadkill [K10523]
dpp (119605806): protein decapentaplegic [K04662]
119605625: segmentation polarity homeobox protein engrailed [K09319]
hh (119603781): protein hedgehog [K06224]
rasp (119602581): protein-cysteine N-palmitoyltransferase Rasp [K24678; EC 2.3.1.-]
disp (119603114): protein dispatched [K24680]
boi (119611572): interference hedgehog [K20245]
Smurf (119608645): E3 ubiquitin-protein ligase Smurf1 [K04678; EC 2.3.2.26]
Gprk2 (119614028): G protein-coupled receptor kinase 2 isoform X1 [K08291; EC 2.7.11.16]
Cul3 (119610161): cullin-3 isoform X1 [K03869]

This pathway is Hedgehog signaling pathway - fly - Lucilia sericata (common green bottle fly).
KEGG pathway lsq04341
Class: Environmental Information Processing > Signal transduction
